Transport, Outer Membrane Porin in Pararhodospirillum photometricum DSM 122
Subsystem of EMBL GEMs Pararhodospirillum photometricum DSM 122, a genome-scale metabolic model of Pararhodospirillum photometricum DSM 122. It holds 75 reactions and 4 genes.
The model file names no subsystems; reactions are grouped by the subsystem or pathway that their identifiers have in BiGG, VMH, KEGG or MetaCyc, so a group may be only a fragment of its pathway.

1. D Glycerate 2 phosphate transport via diffusion extracellular to periplasm (2PGtex)
   D-Glycerate 2-phosphate [extracellular space] <-> D-Glycerate 2-phosphate [periplasm]
   Genes: WP_014413949.1

2. 3 hydroxyphenylacetic acid transport via diffusion extracellular to periplasm (3hoxpactex)
   3 Hydroxyphenylacetic acid [extracellular space] <-> 3 Hydroxyphenylacetic acid [periplasm]
   Genes: WP_014413949.1

3. 3 Phospho D glycerate transport via diffusion extracellular to periplasm (3PGtex)
   3-Phospho-D-glycerate [extracellular space] <-> 3-Phospho-D-glycerate [periplasm]
   Genes: WP_014413949.1

4. Cisaconitat transport via diffusion extracellular to periplasm (ACONCtex)
   Cis-Aconitate [extracellular space] <-> Cis-Aconitate [periplasm]
   Genes: WP_014413949.1

5. Acetate transport via diffusion (extracellular to periplasm) (ACtex)
   Acetate [extracellular space] <-> Acetate [periplasm]
   Genes: WP_014413858.1

6. L-aspartate transport via diffusion (extracellular to periplasm) (ASPtex)
   L-Aspartate [extracellular space] <-> L-Aspartate [periplasm]

7. Butyrate transport via diffusion (extracellular to periplasm) (BUTtex)
   Butyrate (n-C4:0) [extracellular space] <-> Butyrate (n-C4:0) [periplasm]
   Genes: WP_014413858.1

8. Calcium (Ca+2) transport via diffusion (extracellular to periplasm) (CA2tex), EC 3.6.3.8
   Calcium [extracellular space] <-> Calcium [periplasm]
   Genes: WP_014413858.1

9. Cadmium (Cd+2) transport via diffusion (extracellular to periplasm) (CD2tex)
   Cadmium [extracellular space] <-> Cadmium [periplasm]
   Genes: WP_014413858.1

10. Cellobiose transport transport via diffusion extracellular to periplasm (CLBtex)
   Cellobiose [extracellular space] <-> Cellobiose [periplasm]
   Genes: WP_014413949.1

11. Cellobiose transport via permease (CLBtpp)
   Cellobiose [periplasm] -> Cellobiose [cytosol]

12. Chloride (Cl-1) transport via diffusion (extracellular to periplasm) (CLtex)
   Chloride [extracellular space] <-> Chloride [periplasm]
   Genes: WP_014413858.1

13. CO2 transport via diffusion (extracellular to periplasm) (CO2tex)
   CO2 [extracellular space] <-> CO2 [periplasm]
   Genes: WP_014413858.1

14. Cobalt (Co+2) transport via diffusion (extracellular to periplasm) (COBALT2tex)
   Co2+ [extracellular space] <-> Co2+ [periplasm]
   Genes: WP_014413858.1

15. Copper (Cu+2) transport via diffusion (extracellular to periplasm) (CU2tex)
   Cu2+ [extracellular space] <-> Cu2+ [periplasm]
   Genes: WP_014413858.1

16. D-arabinose transport via diffusion (extracellular to periplasm) (DARBtex)
   D Arabinose [extracellular space] <-> D Arabinose [periplasm]
   Genes: WP_014413949.1

17. Decanoate transport via diffusion (extracellular to periplasm) (DCAtex)
   Decanoate (n-C10:0) [extracellular space] <-> Decanoate (n-C10:0) [periplasm]

18. Deoxyribose transport via diffusion extracellular to periplasm (DRIBtex)
   Deoxyribose [extracellular space] <-> Deoxyribose [periplasm]
   Genes: WP_014413949.1

19. Ethanol transport via diffusion (extracellular to periplasm) (ETOHtex)
   Ethanol [extracellular space] <-> Ethanol [periplasm]
   Genes: WP_014413858.1

20. Iron (II) transport via diffusion (extracellular to periplasm) (FE2tex)
   Fe2+ [extracellular space] <-> Fe2+ [periplasm]
   Genes: WP_014413858.1

21. Iron (III) transport via diffusion (extracellular to periplasm) (FE3tex)
   Fe3+ [extracellular space] <-> Fe3+ [periplasm]
   Genes: WP_014413858.1

22. Formamide transport via diffusion extracellular to periplasm (FOAMtex)
   Formamide [extracellular space] <-> Formamide [periplasm]
   Genes: WP_014413949.1

23. Formate transport via diffusion (extracellular to periplasm) (FORtex)
   Formate [extracellular space] <-> Formate [periplasm]
   Genes: WP_014413858.1

24. Fumarate transport via diffusion (extracellular to periplasm) (FUMtex)
   Fumarate [extracellular space] <-> Fumarate [periplasm]

25. D-galacturonate transport via diffusion (extracellular to periplasm) (GALURtex)
   D-Galacturonate [extracellular space] <-> D-Galacturonate [periplasm]
   Genes: WP_014413858.1

26. D-glucuronat transport via diffusion (extracellular to periplasm) (GLCURtex)
   D-Glucuronate [extracellular space] <-> D-Glucuronate [periplasm]
   Genes: WP_014413858.1

27. L-glutamate transport via diffusion (extracellular to periplasm) (GLUtex)
   L-Glutamate [extracellular space] <-> L-Glutamate [periplasm]

28. Glycerol transport via diffusion (extracellular to periplasm) (GLYCtex)
   Glycerol [extracellular space] <-> Glycerol [periplasm]
   Genes: WP_014413858.1

29. Glycine transport via diffusion (extracellular to periplasm) (GLYtex)
   Glycine [extracellular space] <-> Glycine [periplasm]

30. H2O transport via diffusion (extracellular to periplasm) (H2Otex)
   H2O [extracellular space] <-> H2O [periplasm]
   Genes: WP_014413858.1 or WP_014414195.1 or WP_041794301.1 (can also be spontaneous)

31. Hydrogen transport via diffusion (extracellular to periplasm) (H2tex)
   H2 [extracellular space] <-> H2 [periplasm]
   Genes: WP_014413858.1

32. 3-hydroxycinnamic acid transport via diffusion (extracellular to periplasm) (HCINNMtex)
   3-hydroxycinnamic acid [extracellular space] <-> 3-hydroxycinnamic acid [periplasm]

33. Mercury (Hg+2) transport via diffusion (extracellular to periplasm) (HG2tex)
   Hg2+ [extracellular space] <-> Hg2+ [periplasm]

34. L-histidine transport via diffusion (extracellular to periplasm) (HIStex)
   L-Histidine [extracellular space] <-> L-Histidine [periplasm]

35. L-homoserine transport via diffusion (extracellular to periplasm) (HOMtex)
   L-Homoserine [extracellular space] <-> L-Homoserine [periplasm]

36. 3-(3-hydroxyphenyl)propionate transport via diffusion (extracellular to periplasm) (HPPPNtex)
   3-(3-hydroxy-phenyl)propionate [extracellular space] <-> 3-(3-hydroxy-phenyl)propionate [periplasm]

37. Proton transport via diffusion (extracellular to periplasm) (Htex)
   H+ [extracellular space] <-> H+ [periplasm]
   Genes: WP_014413858.1

38. Hexanoate transport via diffusion (extracellular to periplasm) (HXAtex)
   Hexanoate (n-C6:0) [extracellular space] <-> Hexanoate (n-C6:0) [periplasm]

39. Hypoxanthine transport via diffusion (extracellular to periplasm) (HYXNtex)
   Hypoxanthine [extracellular space] <-> Hypoxanthine [periplasm]
   Genes: WP_014413858.1

40. Citrate transport via diffusion extracellular to periplasm (ICITtex)
   Isocitrate [extracellular space] <-> Isocitrate [periplasm]
   Genes: WP_014413949.1

41. L-isoleucine transport via diffusion (extracellular to periplasm) (ILEtex)
   L-Isoleucine [extracellular space] <-> L-Isoleucine [periplasm]
   Genes: WP_014413858.1

42. Potassium transport via diffusion (extracellular to periplasm) (Ktex)
   Potassium [extracellular space] <-> Potassium [periplasm]
   Genes: WP_014413858.1

43. L-leucine transport via diffusion (extracellular to periplasm) (LEUtex)
   L-Leucine [extracellular space] <-> L-Leucine [periplasm]
   Genes: WP_014413858.1

44. L-lysine transport via diffusion (extracellular to periplasm) (LYStex)
   L-Lysine [extracellular space] <-> L-Lysine [periplasm]
   Genes: WP_014413858.1

45. D-Malate transport via diffusion (extracellular to periplasm) (MALDtex)
   D-Malate [extracellular space] <-> D-Malate [periplasm]

46. Melibiose transport via diffusion (extracellular to periplasm) (MELIBtex)
   Melibiose [extracellular space] <-> Melibiose [periplasm]

47. Methanol transport via diffusion (extracellular to periplasm) (MEOHtex)
   Methanol [extracellular space] <-> Methanol [periplasm]
   Genes: WP_014413858.1

48. L-methionine transport via diffusion (extracellular to periplasm) (METtex)
   L-Methionine [extracellular space] <-> L-Methionine [periplasm]

49. Magnesium (Mg+2) transport via diffusion (extracellular to periplasm) (MG2tex)
   Magnesium [extracellular space] <-> Magnesium [periplasm]
   Genes: WP_014413858.1

50. Manganese (Mn+2) transport via diffusion (extracellular to periplasm) (MNtex)
   Mn2+ [extracellular space] <-> Mn2+ [periplasm]
   Genes: WP_014413858.1

51. Molybdate transport via diffusion (extracellular to periplasm) (MOBDtex)
   Molybdate [extracellular space] <-> Molybdate [periplasm]
   Genes: WP_014413858.1

52. Sodium transport via diffusion (extracellular to periplasm) (NAtex)
   Sodium [extracellular space] <-> Sodium [periplasm]
   Genes: WP_014413858.1

53. Ammonia transport via diffusion (extracellular to periplasm) (NH4tex)
   Ammonium [extracellular space] <-> Ammonium [periplasm]
   Genes: WP_014413858.1 (can also be spontaneous)

54. Nickel transport via diffusion (extracellular to periplasm) (NI2tex)
   Nickel [extracellular space] <-> Nickel [periplasm]
   Genes: WP_014413858.1

55. Nitrite transport via diffusion (extracellular to periplasm) (NO2tex)
   Nitrite [extracellular space] <-> Nitrite [periplasm]
   Genes: WP_014413858.1

56. Nitrate transport via diffusion (extracellular to periplasm) (NO3tex)
   Nitrate [extracellular space] <-> Nitrate [periplasm]
   Genes: WP_014413858.1

57. Oxaloacetate transport via diffusion extracellular to periplasm (OAAtex), EC 5.3.2.2
   Oxaloacetate [extracellular space] <-> Oxaloacetate [periplasm]
   Genes: WP_014413949.1

58. Octanoate transport via diffusion (extracellular to periplasm) (OCTAtex)
   Octanoate (n-C8:0) [extracellular space] <-> Octanoate (n-C8:0) [periplasm]

59. Orotate transport via diffusion (extracellular to periplasm) (OROTtex)
   Orotate [extracellular space] <-> Orotate [periplasm]

60. Phosphate transport via diffusion (extracellular to periplasm) (PItex)
   Phosphate [extracellular space] <-> Phosphate [periplasm]
   Genes: WP_014413858.1

61. Propionate transport via diffusion (PPAtex)
   Propionate (n-C3:0) [extracellular space] <-> Propionate (n-C3:0) [periplasm]
   Genes: WP_014413858.1

62. L-proline transport via diffusion (extracellular to periplasm) (PROtex)
   L-Proline [extracellular space] <-> L-Proline [periplasm]

63. Putrescine transport via diffusion (extracellular to periplasm) (PTRCtex)
   Putrescine [extracellular space] <-> Putrescine [periplasm]

64. Pyruvate transport via diffusion (extracellular to periplasm) (PYRtex)
   Pyruvate [extracellular space] <-> Pyruvate [periplasm]
   Genes: WP_014413858.1

65. Raffinose transport transport via diffusion extracellular to periplasm (RAFFtex)
   Raffinose [extracellular space] <-> Raffinose [periplasm]
   Genes: WP_014413949.1

66. Ribose transport via diffusion (extracellular to periplasm) (RIBtex)
   D-Ribose [extracellular space] <-> D-Ribose [periplasm]

67. Salicin transport transport via diffusion extracellular to periplasm (SALCNtex)
   Salicin [extracellular space] <-> Salicin [periplasm]
   Genes: WP_014413949.1

68. Sulfite transport via diffusion (extracellular to periplasm) (SO3tex)
   Sulfite [extracellular space] <-> Sulfite [periplasm]
   Genes: WP_014413858.1

69. Sulfate transport via diffusion (extracellular to periplasm) (SO4tex)
   Sulfate [extracellular space] <-> Sulfate [periplasm]
   Genes: WP_014413858.1

70. D-tartrate transport via diffusion (extracellular to periplasm) (TARTRDtex)
   D-tartrate [extracellular space] <-> D-tartrate [periplasm]

71. Taurine transport via diffusion (extracellular to periplasm) (TAURtex)
   Taurine [extracellular space] <-> Taurine [periplasm]
   Genes: WP_014413858.1

72. Tetrathionate transport via diffusion extracellular to periplasm (TETtex)
   Tetrathionate [extracellular space] <-> Tetrathionate [periplasm]
   Genes: WP_014413949.1

73. Thiosulfate transport via diffusion (extracellular to periplasm) (TSULtex)
   Thiosulfate [extracellular space] <-> Thiosulfate [periplasm]
   Genes: WP_014413858.1

74. L-valine transport via diffusion (extracellular to periplasm) (VALtex)
   L-Valine [extracellular space] <-> L-Valine [periplasm]
   Genes: WP_014413858.1

75. Zinc (Zn+2) transport via diffusion (extracellular to periplasm) (Zn2tex)
   Zinc [extracellular space] <-> Zinc [periplasm]
   Genes: WP_014413858.1